Pathway: MAPK signaling pathway - yeast - Kwoniella pini
KEGG pathway kpin04011
Organism: Kwoniella pini (Eukaryotes > Fungi > Basidiomycetes > Tremellomycetes)
The steps and any description are KEGG's general ones. This genome's genes are matched to them by orthology.
Class: Environmental Information Processing > Signal transduction

The S. cerevisiae genome encodes multiple MAP kinase orthologs. One (Fus3) mediates cellular response to peptide pheromones. Another (Kss1) permits adjustment to nutrient limiting conditions. A third (Hog1) is necessary for survival under hyperosmotic conditions. A fourth (Slt2/Mpk1) is required for repair of injuries to the cell wall. As in mammalian cells, these pathways consist of a conserved module in which three kinases phosphorylate each other in sequence. The MAPK is phosphorylated by the MAPK/ERK kinase (MAPKK/MEK), which is itself phosphorylated by a MEK kinase (MAPKKK/MEKK).

Interactions and regulation (reference wiring, genes placed by orthology)
I206_102746 inhibits I206_103144/I206_101549 by phosphorylation.
I206_100656 inhibits I206_103144/I206_101549 by ubiquitination.
I206_105898 inhibits I206_100621.
I206_100621 activates the complex of I206_107047 + I206_101556.
I206_100594 binds I206_100621, the complex of I206_107047 + I206_101556 and I206_105926.
I206_105926 activates I206_100621.
I206_107047 activates I206_101592 by phosphorylation.
I206_101592 activates I206_100217 by phosphorylation.
I206_100217 activates I206_107347/I206_107404 by phosphorylation.
I206_100487 binds I206_101592.
I206_103907 inhibits I206_107347/I206_107404 by dephosphorylation.
The complex of I206_102487/I206_106997 + I206_104807 activates the complex of I206_107047 + I206_101556.
I206_103501/I206_105823 activates I206_105461.
I206_105461 activates I206_100432.
I206_100621 activates the complex of I206_101556 + I206_107047.
I206_100621 binds I206_100487.
The complex of I206_101556 + I206_107047 activates I206_101592 by phosphorylation.
I206_100621 activates I206_107047.
I206_100487 activates I206_101592.

Genes
I206_103144 (30170221): (RefSeq) uncharacterized protein [K04627]
I206_101549 (30174848): (RefSeq) uncharacterized protein [K04627]
I206_102746 (30171470): (RefSeq) uncharacterized protein [K02218; EC 2.7.11.1]
I206_100656 (30169038): (RefSeq) uncharacterized protein [K10591; EC 2.3.2.26]
I206_104807 (30170715): (RefSeq) guanine nucleotide-binding protein subunit beta [K04536]
I206_102487 (30171207): (RefSeq) uncharacterized protein [K07973]
I206_106997 (30173829): (RefSeq) uncharacterized protein [K07973]
I206_104359 (30172431): (RefSeq) uncharacterized protein [K19838]
I206_105926 (30173118): (RefSeq) uncharacterized protein [K11236]
I206_100621 (30169073): (RefSeq) cell division control protein 42 [K04393]
I206_105898 (30173088): (RefSeq) uncharacterized protein [K19839]
I206_100594 (30169100): (RefSeq) uncharacterized protein [K11237]
I206_107047 (30173779): (RefSeq) uncharacterized protein [K04409; EC 2.7.11.1]
I206_101556 (30174841): (RefSeq) uncharacterized protein [K19833; EC 2.7.11.1]
I206_101592 (30174807): (RefSeq) uncharacterized protein [K11228; EC 2.7.11.25]
I206_100487 (30169209): (RefSeq) uncharacterized protein [K19841]
I206_100217 (30169477): (RefSeq) uncharacterized protein [K11226; EC 2.7.12.2]
I206_107347 (30174043): (RefSeq) uncharacterized protein [K04371; EC 2.7.11.24]
I206_107404 (30174099): (RefSeq) mitogen-activated protein kinase CPK1 [K04371; EC 2.7.11.24]
I206_103907 (30172889): (RefSeq) uncharacterized protein [K19806; EC 3.1.3.48]
I206_105104 (30171014): (RefSeq) uncharacterized protein [K12412]
I206_102737 (30171461): (RefSeq) cyclin-dependent kinase 1 [K04563; EC 2.7.11.22]
I206_103501 (30169864): (RefSeq) uncharacterized protein [K19842]
I206_105823 (30173012): (RefSeq) uncharacterized protein [K19842]
I206_106002 (30173194): (RefSeq) uncharacterized protein [K00888; EC 2.7.1.67]
I206_101124 (30168571): (RefSeq) uncharacterized protein [K00889; EC 2.7.1.68]
I206_105461 (30172002): (RefSeq) GTP-binding protein RhoA [K04513]
I206_100432 (30169264): (RefSeq) uncharacterized protein [K02677; EC 2.7.11.13]
